Tmem160
Organism: Mus musculus (translated from human by orthology)
Evidence: text mining, prediction, high-throughput screens or automatic expansion of pathway diagrams; not curated as such by hand
Identifier: Q9D938
Protein name: Transmembrane protein 160

Text-mined or predicted regulation:
Fos (Protein c-Fos) regulates transcription of Tmem160 [ENCODE-proximal, PAZAR, DoRothEA confidence D; PMID 20139302]
Transcription factors without a cited paper, each regulates transcription of Tmem160: Cebpa, E2f4, Ets1 [PAZAR, DoRothEA confidence D]; Cebpz [ReMap, DoRothEA confidence D]; Irf3 [HOCOMOCO, ReMap, DoRothEA confidence C]; Nfya, Nfyb [ENCODE-proximal, ReMap, DoRothEA confidence D]; Six5, Sp1, Sp2 [ENCODE-proximal]